One subsystem of Gut microbiome atlas model msp_1145, a genome-scale metabolic model of unclassified Lachnospiraceae (metagenomic species pangenome msp_1145): 15 reactions.
The model file names no subsystems; reactions are grouped by the subsystem or pathway that their identifiers have in BiGG, VMH, KEGG or MetaCyc, so a group may be only a fragment of its pathway.

1. ATP:L-aspartate 4-phosphotransferase, EC 2.7.2.4
   ATP + L-Aspartate + H+ <-> ADP + 4-Phospho-L-aspartate  (cytosol)

2. L-Aspartate-4-semialdehyde:NADP+ oxidoreductase (phosphorylating), EC 1.2.1.11
   NADP + Phosphate + L-Aspartate4-semialdehyde <-> NADPH + 4-Phospho-L-aspartate  (cytosol)

3. Sarcosine:oxygen oxidoreductase (demethylating), EC 1.5.3.1
   H2O + O2 + Sarcosine -> H2O2 + Glycine + Formaldehyde  (cytosol)

4. Glycine:2-oxoglutarate aminotransferase, EC 2.6.1.4
   2-Oxoglutarate + Glycine <-> L-Glutamate + Glyoxalate  (cytosol)

5. 3-Phosphoserine:2-oxoglutarate aminotransferase, EC 2.6.1.52
   2-Oxoglutarate + phosphoserine <-> L-Glutamate + 3-Phosphonooxypyruvate  (cytosol)

6. 3-Phospho-D-glycerate:NAD+ 2-oxidoreductase, EC 1.1.1.95
   NADH + H+ + 3-Phosphonooxypyruvate -> NAD + 3-Phosphoglycerate  (cytosol)

7. L-Threonine acetaldehyde-lyase, EC 4.1.2.5
   Glycine + Acetaldehyde -> L-Threonine  (cytosol)

8. L-threonine ammonia-lyase, EC 4.3.1.19
   L-Threonine -> NH3 + 2-Oxobutyrate  (cytosol)

9. L-Cystathionine Lysteine-lyase (deaminating), EC 4.4.1.1
   H2O + Cystathionine <-> NH3 + L-Cysteine + 2-Oxobutyrate  (cytosol)

10. 5,10-Methylenetetrahydrofolate:glycine hydroxymethyltransferase, EC 2.1.2.1
   H2O + Glycine + 5-10-Methylenetetrahydrofolate <-> L-Serine + Tetrahydrofolate  (cytosol)

11. L-serine ammonia-lyase, EC 4.2.1.13, 4.3.1.15, 4.3.1.17, 4.3.1.19
   L-Serine -> NH3 + Pyruvate  (cytosol)

12. L-Serine hydro-lyase (adding indoleglycerol-phosphate), EC 4.2.1.20
   L-Serine + Indoleglycerol phosphate -> H2O + L-Tryptophan + Glyceraldehyde3-phosphate  (cytosol)

13. O-Phospho-L-homoserine phospho-lyase (adding water), EC 4.2.3.1, 4.2.99.2
   H2O + O-Phospho-L-homoserine -> Phosphate + H+ + L-Threonine  (cytosol)

14. L-Allothreonine acetaldehyde-lyase, EC 4.1.2.5
   L-Allothreonine -> Glycine + Acetaldehyde  (cytosol)

15. L-2,4-diaminobutanoate carboxy-lyase, EC 4.1.1.86
   H+ + L-2,4-Diaminobutyrate -> CO2 + 1,3-Propanediamine  (cytosol)

Subsystem: Glycine, serine and threonine metabolism